Organism: Zea mays M37W
Source: MaizeGDB_E2P2_M37W E2P2 pathway table (computationally predicted pathway/genome database)

Steps:
1. a long-chain fatty acid + coenzyme A + ATP => a long-chain fatty acyl-CoA + diphosphate + AMP (EC 6.2.1.3)
   enzyme: long-chain-fatty-acid--CoA ligase, encoded by Zm00032ab085960, Zm00032ab097160, Zm00032ab122070, Zm00032ab156530, Zm00032ab161100, Zm00032ab161270, Zm00032ab162600, Zm00032ab202280, Zm00032ab203220, Zm00032ab207740, Zm00032ab208830, Zm00032ab337220, Zm00032ab381330, Zm00032ab392550, Zm00032ab422160, Zm00032ab426090, Zm00032ab435860, Zm00032ab453840

Genes (18): Zm00032ab085960, Zm00032ab097160, Zm00032ab122070, Zm00032ab156530, Zm00032ab161100, Zm00032ab161270, Zm00032ab162600, Zm00032ab202280, Zm00032ab203220, Zm00032ab207740, Zm00032ab208830, Zm00032ab337220, Zm00032ab381330, Zm00032ab392550, Zm00032ab422160, Zm00032ab426090, Zm00032ab435860, Zm00032ab453840

The pathway described above is: long-chain fatty acid activation

Identifier: PWY-5143
Synonyms: long-chain acyl-CoA synthetase pathway
Pathway class: Metabolite Activation; Fatty Acid and Lipid Biosynthesis
Evidence in the reference record: experimental

Summary (from the reference record of this pathway):
Acyl-CoA synthetases (ACS) are important in intracellular movements of fatty acids. Intracellular membranes are generally barriers of acyl-CoAs, thus fatty acid transport involves the generation of free fatty acids and subsequent activation to acyl-CoAs after crossing the membrane. Acyl-CoAs are substrates for the biosynthesis of seed storage lipids, membrane lipids, wax, cutin and suberin. In plant cells, ACS activity has been detected in plastids, oil bodies, peroxisomes, mitochondria, and the ER. The Arabidopsis genome has nine functional genes encoding acyl-CoA synthetase[PMID 12177484]. Genetic and biochemical evidence have sorted physiological roles for some of them. The plastidial LACS9 contributes to the activation of de novo synthesized fatty acids during their exporting from the chloroplast[PMID 12177483]. LACS6 and LACS7 are peroxisome-localized and are involved in fatty acids beta-oxidation (fatty acid β-oxidation II (peroxisome)) in the peroxisome[PMID 12366803]. LACS2 is required for cutin biosynthesis (cutin biosynthesis). LACS2 was shown to activate the cutin monomer 16-hydroxypalmitate[PMID 14973169]. The resulted 16-hydroxypalmitoyl-CoA is a substrate for the second hydroxylation to yield another cutin monomer 10,16-dihydroxypalmitate.
